Organism: Prunus mume
Source: PlantRegMap
Method: promoter scan with the factor's binding motif, no further support

Genes with the motif in their promoter (213):
LOC103318555 LOC103318788 LOC103318809 LOC103318829 LOC103318872 LOC103318895 LOC103319028 LOC103319046 LOC103319213 LOC103319388 LOC103319399 LOC103320102 LOC103320148 LOC103320160 LOC103320177 LOC103320276 LOC103320316 LOC103320759 LOC103320900 LOC103320998 LOC103321182 LOC103321260 LOC103321514 LOC103321516 LOC103321672
LOC103321730 LOC103321751 LOC103321758 LOC103321896 LOC103321947 LOC103321966 LOC103322022 LOC103322120 LOC103322175 LOC103322180 LOC103322570 LOC103322636 LOC103323042 LOC103323338 LOC103323387 LOC103323541 LOC103323612 LOC103323702 LOC103323777 LOC103323868 LOC103324135 LOC103324579 LOC103324867 LOC103324910 LOC103325128
LOC103325563 LOC103325633 LOC103325972 LOC103326028 LOC103326150 LOC103326225 LOC103326226 LOC103326358 LOC103326397 LOC103326484 LOC103326701 LOC103326774 LOC103327016 LOC103327062 LOC103327561 LOC103327679 LOC103327728 LOC103327852 LOC103327869 LOC103327876 LOC103327896 LOC103328292 LOC103328386 LOC103328441 LOC103328503
LOC103328637 LOC103328658 LOC103328932 LOC103329005 LOC103329563 LOC103329713 LOC103329995 LOC103330127 LOC103330308 LOC103330353 LOC103330416 LOC103330614 LOC103330788 LOC103330948 LOC103331003 LOC103331007 LOC103331032 LOC103331075 LOC103331161 LOC103331317 LOC103331402 LOC103331496 LOC103331498 LOC103331511 LOC103331573
LOC103331623 LOC103331880 LOC103331920 LOC103332207 LOC103332418 LOC103332462 LOC103332486 LOC103332615 LOC103332750 LOC103332945 LOC103332949 LOC103333162 LOC103333176 LOC103333196 LOC103333327 LOC103334034 LOC103334443 LOC103334782 LOC103334784 LOC103334966 LOC103335238 LOC103335345 LOC103335451 LOC103336011 LOC103336560
LOC103336572 LOC103336625 LOC103336654 LOC103336744 LOC103336865 LOC103337093 LOC103337100 LOC103337137 LOC103337157 LOC103337343 LOC103337368 LOC103337492 LOC103337608 LOC103337721 LOC103337984 LOC103337985 LOC103338134 LOC103338280 LOC103338291 LOC103338383 LOC103339006 LOC103339096 LOC103339261 LOC103339319 LOC103339399
LOC103339424 LOC103339643 LOC103339712 LOC103339794 LOC103339892 LOC103340032 LOC103340224 LOC103340225 LOC103340298 LOC103340395 LOC103340425 LOC103340438 LOC103340445 LOC103340531 LOC103340543 LOC103340551 LOC103340700 LOC103340719 LOC103340923 LOC103340932 LOC103341317 LOC103341442 LOC103341498 LOC103341513 LOC103341607
LOC103341616 LOC103341868 LOC103342361 LOC103342379 LOC103342615 LOC103343079 LOC103343227 LOC103343709 LOC103343872 LOC103343883 LOC103344110 LOC103344144 LOC103344375 LOC103344711 LOC103344712 LOC107880245 LOC107880275 LOC107880303 LOC107880386 LOC107880393 LOC107880467 LOC107880712 LOC107880758 LOC107880783 LOC107880817
LOC107880948 LOC107881357 LOC107881368 LOC107881385 LOC107881468 LOC107881733 LOC107881816 LOC107881921 LOC107881923 LOC107882014 TRNAG-UCC TRNAK-UUU TRNAV-AAC

Regulon: LOC103341442 targets
Product: transcription factor HHO3-like
